Organism: Actinophytocola xinjiangensis. Proteins placed by automatic annotation (unreviewed entries).

Sub-pathway: L-methionine from S-methyl-5-thio-alpha-D-ribose 1-phosphate
Step 1 of 6: S-methyl-5-thioribose-1-phosphate isomerase (EC 5.3.1.23). Genes: mtnA (BLA60_24155, A0A7Z1AY04)
  5-(methylsulfanyl)-alpha-D-ribose 1-phosphate = 5-(methylsulfanyl)-D-ribulose 1-phosphate [RHEA:19989]
Step 2 of 6: methylthioribulose 1-phosphate dehydratase (EC 4.2.1.109). Genes: mtnB (BLA60_07765, A0A7Z1AZI1)
  5-(methylsulfanyl)-D-ribulose 1-phosphate = 5-methylsulfanyl-2,3-dioxopentyl phosphate + H2O [RHEA:15549]
Step 3 of 6: acireductone synthase (EC 3.1.3.77). Genes: mtnC (BLA60_07760, A0A7Z1B0B8)
  5-methylsulfanyl-2,3-dioxopentyl phosphate + H2O = 1,2-dihydroxy-5-(methylsulfanyl)pent-1-en-3-one + phosphate [RHEA:21700]
Step 5 of 6: acireductone dioxygenase (Fe(2+)-requiring) (EC 1.13.11.54); acireductone dioxygenase (Ni(2+)-requiring) (EC 1.13.11.53). Genes: mtnD (BLA60_07770, A0A7Z1B0E8)
  1,2-dihydroxy-5-(methylsulfanyl)pent-1-en-3-one + O2 = 4-methylsulfanyl-2-oxobutanoate + formate + 2 H(+) [RHEA:24504]
  1,2-dihydroxy-5-(methylsulfanyl)pent-1-en-3-one + O2 = 3-(methylsulfanyl)propanoate + CO + formate + 2 H(+) [RHEA:14161]

Pathway: L-methionine biosynthesis via salvage pathway (amino-acid biosynthesis) in Actinophytocola xinjiangensis.
